EMBL GEMs Polaribacter vadi LPB0003: Glycerophospholipid metabolism
Organism: Polaribacter vadi LPB0003
98 reactions and 10 genes.
The model file names no subsystems; reactions are grouped by the subsystem or pathway that their identifiers have in BiGG, VMH, KEGG or MetaCyc, so a group may be only a fragment of its pathway.

- 2-Acyl-sn-glycero-3-phosphoethanolamine (n-C14:1) + ATP + Tetradecenoate (n-C14:1) → AMP + Phosphatidylethanolamine (ditetradec-7-enoyl, n-C14:1) + Diphosphate in the cytosol. 2-acyl-glycerophospho-ethanolamine acyltransferase (n-C14:1), no gene assigned.
- 2-Acyl-sn-glycero-3-phosphoglycerol (n-C14:1) + ATP + Tetradecenoate (n-C14:1) → AMP + Phosphatidylglycerol (ditetradec-7-enoyl, n-C14:1) + Diphosphate in the cytosol. 2-acyl-glycerophospho-glycerol acyltransferase (n-C14:1), no gene assigned.
- 2-Acyl-sn-glycero-3-phosphoglycerol (n-C16:1) + ATP + Hexadecenoate (n-C16:1) → AMP + Phosphatidylglycerol (dihexadec-9-enoyl, n-C16:1) + Diphosphate in the cytosol. 2-acyl-glycerophospho-glycerol acyltransferase (n-C16:1), no gene assigned.
- Sn-Glycero-3-phosphocholine + H2O → Choline + Glycerol 3-phosphate + H+ in the cytosol. Glycerophosphodiester phosphodiesterase (Glycerophosphocholine) (EC 3.1.4.46), encoded by WP_065319955.1.
- Dodecanoyl-ACP (n-C12:0ACP) + Glycerol 3-phosphate → 1-dodecanoyl-sn-glycerol 3-phosphate + Acyl carrier protein in the cytosol. Glycerol-3-phosphate acyltransferase (C12:0) (EC 2.3.1.15), no gene assigned.
- 1-dodecanoyl-sn-glycerol 3-phosphate + Dodecanoyl-ACP (n-C12:0ACP) → Acyl carrier protein + 1,2-didodecanoyl-sn-glycerol 3-phosphate in the cytosol. 1-tetradecanoyl-sn-glycerol 3-phosphate O-acyltransferase (n-C12:0) (EC 2.3.1.51), encoded by WP_065319902.1.
- CTP + H+ + 1,2-didodecanoyl-sn-glycerol 3-phosphate → CDP-1,2-didodecanoylglycerol + Diphosphate in the cytosol. CDP-diacylglycerol synthetase (n-C12:0) (EC 2.7.7.41), encoded by WP_065318340.1.
- CDP-1,2-didodecanoylglycerol + Glycerol 3-phosphate → CMP + H+ + Phosphatidylglycerophosphate (didodecanoyl, n-C12:0) in the cytosol. Phosphatidylglycerol synthase (n-C12:0) (EC 2.7.8.5), no gene assigned.
- H2O + Phosphatidylglycerophosphate (didodecanoyl, n-C12:0) → Phosphatidylglycerol (didodecanoyl, n-C12:0) + Phosphate in the cytosol. Phosphatidylglycerol phosphate phosphatase (n-C14:0) (EC 3.1.3.27), no gene assigned.
- CDP-1,2-didodecanoylglycerol + L-Serine → CMP + H+ + Phosphatidylserine (didodecanoyl, n-C12:0) in the cytosol. Phosphatidylserine syntase (n-C12:0) (EC 2.7.8.8), encoded by WP_065319398.1.
- H+ + Phosphatidylserine (didodecanoyl, n-C12:0) → CO2 + Phosphatidylethanolamine (didodecanoyl, n-C12:0) in the cytosol. Phosphatidylserine decarboxylase (n-C12:0) (EC 4.1.1.65), encoded by WP_065318661.1.
- Glycerol 3-phosphate + Myristoyl-ACP (n-C14:0ACP) → 1-tetradecanoyl-sn-glycerol 3-phosphate + Acyl carrier protein in the cytosol. Glycerol-3-phosphate acyltransferase (C14:0) (EC 2.3.1.15), no gene assigned.
- 1-tetradecanoyl-sn-glycerol 3-phosphate + Myristoyl-ACP (n-C14:0ACP) → Acyl carrier protein + 1,2-ditetradecanoyl-sn-glycerol 3-phosphate in the cytosol. 1-tetradecanoyl-sn-glycerol 3-phosphate O-acyltransferase (n-C14:0) (EC 2.3.1.51), encoded by WP_065319902.1.
- CTP + H+ + 1,2-ditetradecanoyl-sn-glycerol 3-phosphate → CDP-1,2-ditetradecanoylglycerol + Diphosphate in the cytosol. CDP-diacylglycerol synthetase (n-C14:0) (EC 2.7.7.41), encoded by WP_065318340.1.
- CDP-1,2-ditetradecanoylglycerol + Glycerol 3-phosphate → CMP + H+ + Phosphatidylglycerophosphate (ditetradecanoyl, n-C14:0) in the cytosol. Phosphatidylglycerol synthase (n-C14:0), no gene assigned.
- H2O + Phosphatidylglycerophosphate (ditetradecanoyl, n-C14:0) → Phosphatidylglycerol (ditetradecanoyl, n-C14:0) + Phosphate in the cytosol. Phosphatidylglycerol phosphate phosphatase (n-C14:0), no gene assigned.
- CDP-1,2-ditetradecanoylglycerol + L-Serine → CMP + H+ + Phosphatidylserine (ditetradecanoyl, n-C14:0) in the cytosol. Phosphatidylserine syntase (n-C14:0), encoded by WP_065319398.1.
- H+ + Phosphatidylserine (ditetradecanoyl, n-C14:0) → CO2 + Phosphatidylethanolamine (ditetradecanoyl, n-C14:0) in the cytosol. Phosphatidylserine decarboxylase (n-C14:0), encoded by WP_065318661.1.
- Glycerol 3-phosphate + Cis-tetradec-7-enoyl-[acyl-carrier protein] (n-C14:1) → 1-tetradec-7-enoyl-sn-glycerol 3-phosphate + Acyl carrier protein in the cytosol. Glycerol-3-phosphate acyltransferase (C14:1) (EC 2.3.1.15), no gene assigned.
- 1-tetradec-7-enoyl-sn-glycerol 3-phosphate + Cis-tetradec-7-enoyl-[acyl-carrier protein] (n-C14:1) → Acyl carrier protein + 1,2-ditetradec-7-enoyl-sn-glycerol 3-phosphate in the cytosol. 1-tetradec-7-enoyl-sn-glycerol 3-phosphate O-acyltransferase (n-C14:1) (EC 2.3.1.51), no gene assigned.
- Glycerol 3-phosphate + Palmitoyl-ACP (n-C16:0ACP) → 1-hexadecanoyl-sn-glycerol 3-phosphate + Acyl carrier protein in the cytosol. Glycerol-3-phosphate acyltransferase (C16:0) (EC 2.3.1.15), no gene assigned.
- 1-hexadecanoyl-sn-glycerol 3-phosphate + Palmitoyl-ACP (n-C16:0ACP) → Acyl carrier protein + 1,2-dihexadecanoyl-sn-glycerol 3-phosphate in the cytosol. 1-hexadecanoyl-sn-glycerol 3-phosphate O-acyltransferase (n-C16:0) (EC 2.3.1.51), encoded by WP_065318676.1 or WP_065319902.1.
- CTP + H+ + 1,2-dihexadecanoyl-sn-glycerol 3-phosphate → CDP-1,2-dihexadecanoylglycerol + Diphosphate in the cytosol. CDP-diacylglycerol synthetase (n-C16:0) (EC 2.7.7.41), encoded by WP_065318340.1.
- CDP-1,2-dihexadecanoylglycerol + Glycerol 3-phosphate → CMP + H+ + Phosphatidylglycerophosphate (dihexadecanoyl, n-C16:0) in the cytosol. Phosphatidylglycerol synthase (n-C16:0) (EC 2.7.8.5), no gene assigned.
- H2O + Phosphatidylglycerophosphate (dihexadecanoyl, n-C16:0) → Phosphatidylglycerol (dihexadecanoyl, n-C16:0) + Phosphate in the cytosol. Phosphatidylglycerol phosphate phosphatase (n-C16:0) (EC 3.1.3.27), no gene assigned.
- CDP-1,2-dihexadecanoylglycerol + L-Serine → CMP + H+ + Phosphatidylserine (dihexadecanoyl, n-C16:0) in the cytosol. Phosphatidylserine syntase (n-C16:0) (EC 2.7.8.8), encoded by WP_065319398.1.
- H+ + Phosphatidylserine (dihexadecanoyl, n-C16:0) → CO2 + Phosphatidylethanolamine (dihexadecanoyl, n-C16:0) in the cytosol. Phosphatidylserine decarboxylase (n-C16:0) (EC 4.1.1.65), encoded by WP_065318661.1.
- Glycerol 3-phosphate + Cis-hexadec-9-enoyl-[acyl-carrier protein] (n-C16:1) → 1-hexadec-9-enoyl-sn-glycerol 3-phosphate + Acyl carrier protein in the cytosol. Glycerol-3-phosphate acyltransferase (C16:1) (EC 2.3.1.15), no gene assigned.
- 1-hexadec-9-enoyl-sn-glycerol 3-phosphate + Cis-hexadec-9-enoyl-[acyl-carrier protein] (n-C16:1) → Acyl carrier protein + 1,2-dihexadec-9-enoyl-sn-glycerol 3-phosphate in the cytosol. 1-hexadec-7-enoyl-sn-glycerol 3-phosphate O-acyltransferase (n-C16:1) (EC 2.3.1.51), encoded by WP_065319902.1.
- CTP + H+ + 1,2-dihexadec-9-enoyl-sn-glycerol 3-phosphate → CDP-1,2-dihexadec-9-enoylglycerol + Diphosphate in the cytosol. CDP-diacylglycerol synthetase (n-C16:1) (EC 2.7.7.41), encoded by WP_065318340.1.
- CDP-1,2-dihexadec-9-enoylglycerol + L-Serine → CMP + H+ + Phosphatidylserine (dihexadec-9-enoyl, n-C16:1) in the cytosol. Phosphatidylserine syntase (n-C16:1) (EC 2.7.8.8), encoded by WP_065319398.1.
- H+ + Phosphatidylserine (dihexadec-9-enoyl, n-C16:1) → CO2 + Phosphatidylethanolamine (dihexadec-9enoyl, n-C16:1) in the cytosol. Phosphatidylserine decarboxylase (n-C16:1) (EC 4.1.1.65), encoded by WP_065318661.1.
- Glycerol 3-phosphate + Octadecanoyl-ACP (n-C18:0ACP) → 1-octadecanoyl-sn-glycerol 3-phosphate + Acyl carrier protein in the cytosol. Glycerol-3-phosphate acyltransferase (C18:0) (EC 2.3.1.15), no gene assigned.
- 1-octadecanoyl-sn-glycerol 3-phosphate + Octadecanoyl-ACP (n-C18:0ACP) → Acyl carrier protein + 1,2-dioctadecanoyl-sn-glycerol 3-phosphate in the cytosol. 1-octadecanoyl-sn-glycerol 3-phosphate O-acyltransferase (n-C18:0) (EC 2.3.1.51), encoded by WP_065319902.1.
- CTP + H+ + 1,2-dioctadecanoyl-sn-glycerol 3-phosphate → CDP-1,2-dioctadecanoylglycerol + Diphosphate in the cytosol. CDP-diacylglycerol synthetase (n-C18:0) (EC 2.7.7.41), encoded by WP_065318340.1.
- CDP-1,2-dioctadecanoylglycerol + Glycerol 3-phosphate → CMP + H+ + Phosphatidylglycerophosphate (dioctadecanoyl, n-C18:0) in the cytosol. Phosphatidylglycerol synthase (n-C18:0) (EC 2.7.8.5), no gene assigned.
- H2O + Phosphatidylglycerophosphate (dioctadecanoyl, n-C18:0) → Phosphatidylglycerol (dioctadecanoyl, n-C18:0) + Phosphate in the cytosol. Phosphatidylglycerol phosphate phosphatase (n-C18:0) (EC 3.1.3.27), no gene assigned.
- CDP-1,2-dioctadecanoylglycerol + L-Serine → CMP + H+ + Phosphatidylserine (dioctadecanoyl, n-C18:0) in the cytosol. Phosphatidylserine syntase (n-C18:0) (EC 2.7.8.8), encoded by WP_065319398.1.
- H+ + Phosphatidylserine (dioctadecanoyl, n-C18:0) → CO2 + Phosphatidylethanolamine (dioctadecanoyl, n-C18:0) in the cytosol. Phosphatidylserine decarboxylase (n-C18:0) (EC 4.1.1.65), encoded by WP_065318661.1.
- Glycerol 3-phosphate + Cis-octadec-11-enoyl-[acyl-carrier protein] (n-C18:1) → 1-octadec-11-enoyl-sn-glycerol 3-phosphate + Acyl carrier protein in the cytosol. Glycerol-3-phosphate acyltransferase (C18:1) (EC 2.3.1.15), no gene assigned.
- 1-octadec-11-enoyl-sn-glycerol 3-phosphate + Cis-octadec-11-enoyl-[acyl-carrier protein] (n-C18:1) → Acyl carrier protein + 1,2-dioctadec-11-enoyl-sn-glycerol 3-phosphate in the cytosol. 1-octadec-7-enoyl-sn-glycerol 3-phosphate O-acyltransferase (n-C18:1) (EC 2.3.1.51), encoded by WP_065319902.1.
- CTP + H+ + 1,2-dioctadec-11-enoyl-sn-glycerol 3-phosphate → CDP-1,2-dioctadec-11-enoylglycerol + Diphosphate in the cytosol. CDP-diacylglycerol synthetase (n-C18:1) (EC 2.7.7.41), encoded by WP_065318340.1.
- CDP-1,2-dioctadec-11-enoylglycerol + Glycerol 3-phosphate → CMP + H+ + Phosphatidylglycerophosphate (dioctadec-11-enoyl, n-C18:1) in the cytosol. Phosphatidylglycerol synthase (n-C18:1) (EC 2.7.8.5), no gene assigned.
- H2O + Phosphatidylglycerophosphate (dioctadec-11-enoyl, n-C18:1) → Phosphatidylglycerol (dioctadec-11-enoyl, n-C18:1) + Phosphate in the cytosol. Phosphatidylglycerol phosphate phosphatase (n-C18:1) (EC 3.1.3.27), no gene assigned.
- CDP-1,2-dioctadec-11-enoylglycerol + L-Serine → CMP + H+ + Phosphatidylserine (dioctadec-11-enoyl, n-C18:1) in the cytosol. Phosphatidylserine syntase (n-C18:1) (EC 2.7.8.8), encoded by WP_065319398.1.
- H+ + Phosphatidylserine (dioctadec-11-enoyl, n-C18:1) → CO2 + Phosphatidylethanolamine (dioctadec-11-enoyl, n-C18:1) in the cytosol. Phosphatidylserine decarboxylase (n-C18:1) (EC 4.1.1.65), encoded by WP_065318661.1.
- Glycerol 3-phosphate + NAD+ ⇌ Dihydroxyacetone phosphate + H+ + NADH in the cytosol. Glycerol-3-phosphate dehydrogenase (NAD) (EC 1.1.1.94), encoded by WP_065318675.1.
- Glycerol 3-phosphate + Menaquinone 7 → Dihydroxyacetone phosphate + Menaquinol 7 in the cytosol. Glycerol 3 phosphate dehydrogenase  menaquinone 7, encoded by WP_065319638.1.
- Sn-Glycero-3-phosphocholine + H2O → Choline + Glycerol 3-phosphate + H+ in the periplasm. Glycerophosphodiester phosphodiesterase (Glycerophosphocholine) (EC 3.1.4.46), encoded by WP_065319955.1.
- Glycerophosphoserine + H2O → Glycerol 3-phosphate + H+ + L-Serine in the cytosol. Glycerophosphodiester phosphodiesterase (Glycerophosphoserine) (EC 3.1.4.46), encoded by WP_065319955.1.
- Glycerophosphoserine + H2O → Glycerol 3-phosphate + H+ + L-Serine in the periplasm. Glycerophosphodiester phosphodiesterase (Glycerophosphoserine) (EC 3.1.4.46), encoded by WP_065319955.1.
- Glycerophosphoglycerol + H2O → Glycerol + Glycerol 3-phosphate + H+ in the cytosol. Glycerophosphodiester phosphodiesterase (Glycerophosphoglycerol) (EC 3.1.4.46), encoded by WP_065319955.1.
- Sn-Glycero-3-phospho-1-inositol + H2O → Glycerol 3-phosphate + H+ + Myo-Inositol in the cytosol. Glycerophosphodiester phosphodiesterase (Glycerophosphoinositol) (EC 3.1.4.44), encoded by WP_065319955.1.
- Sn-Glycero-3-phospho-1-inositol + H2O → Glycerol 3-phosphate + H+ + Myo-Inositol in the periplasm. Glycerophosphodiester phosphodiesterase (Glycerophosphoinositol) (EC 3.1.4.44), encoded by WP_065319955.1.
- 2-Acyl-sn-glycero-3-phosphoethanolamine (n-C16:0) + H2O → Sn-Glycero-3-phosphoethanolamine + H+ + Hexadecanoate (n-C16:0) in the cytosol. Lysophospholipase L2 (2-acylglycerophosphoethanolamine, n-C16:0) (EC 3.1.1.5), encoded by WP_065317631.1.
- Sn-Glycero-3-phosphoethanolamine + H2O → Ethanolamine + Glycerol 3-phosphate + H+ in the cytosol. Glycerophosphodiester phosphodiesterase (Glycerophosphoethanolamine) (EC 3.1.4.46), encoded by WP_065319955.1.
- 2-Acyl-sn-glycero-3-phosphoethanolamine (n-C18:0) + H2O → Sn-Glycero-3-phosphoethanolamine + H+ + Octadecanoate (n-C18:0) in the cytosol. Lysophospholipase L2 (2-acylglycerophosphoethanolamine, n-C18:0) (EC 3.1.1.5), encoded by WP_065317631.1.
- H2O + Phosphatidylethanolamine (ditetradec-7-enoyl, n-C14:1) → 2-Acyl-sn-glycero-3-phosphoethanolamine (n-C14:1) + H+ + Tetradecenoate (n-C14:1) in the periplasm. Phospholipase A1 (phosphatidylethanolamine, n-C14:1) (periplasm), no gene assigned.
- H2O + Phosphatidylglycerol (ditetradec-7-enoyl, n-C14:1) → 2-Acyl-sn-glycero-3-phosphoglycerol (n-C14:1) + H+ + Tetradecenoate (n-C14:1) in the periplasm. Phospholipase A1 (phosphatidylglycerol, n-C14:1) (periplasm), no gene assigned.
- H2O + Phosphatidylglycerol (dihexadec-9-enoyl, n-C16:1) → 2-Acyl-sn-glycero-3-phosphoglycerol (n-C16:1) + H+ + Hexadecenoate (n-C16:1) in the periplasm. Phospholipase A1 (phosphatidylglycerol, n-C16:1) (periplasm), no gene assigned.
- H2O + 1,2-didodecanoyl-sn-glycerol 3-phosphate → 1-dodecanoyl-sn-glycerol 3-phosphate + Dodecanoate (n-C12:0) + H+ in the periplasm. Phospholipase A2 (phosphatidate, n-C12:0) (periplasm) (EC 3.1.1.4), no gene assigned.
- 1-dodecanoyl-sn-glycerol 3-phosphate + H2O → Dodecanoate (n-C12:0) + Glycerol 3-phosphate + H+ in the periplasm. Lysophospholipase L1 (2-acylglycerophosphotidate, n-C12:0) (periplasm) (EC 3.1.1.5), encoded by WP_083187161.1.
- H2O + 1,2-ditetradecanoyl-sn-glycerol 3-phosphate → 1-tetradecanoyl-sn-glycerol 3-phosphate + H+ + Tetradecanoate (n-C14:0) in the periplasm. Phospholipase A2 (phosphatidate, n-C14:0) (periplasm) (EC 3.1.1.4), no gene assigned.
- 1-tetradecanoyl-sn-glycerol 3-phosphate + H2O → Glycerol 3-phosphate + H+ + Tetradecanoate (n-C14:0) in the periplasm. Lysophospholipase L1 (2-acylglycerophosphotidate, n-C14:0) (periplasm) (EC 3.1.1.5), encoded by WP_083187161.1.
- H2O + 1,2-ditetradec-7-enoyl-sn-glycerol 3-phosphate → 1-tetradec-7-enoyl-sn-glycerol 3-phosphate + H+ + Tetradecenoate (n-C14:1) in the periplasm. Phospholipase A2 (phosphatidate, n-C14:1) (periplasm) (EC 3.1.1.4), no gene assigned.
- 1-tetradec-7-enoyl-sn-glycerol 3-phosphate + H2O → Glycerol 3-phosphate + H+ + Tetradecenoate (n-C14:1) in the periplasm. Lysophospholipase L1 (2-acylglycerophosphotidate, n-C14:1) (periplasm) (EC 3.1.1.5), encoded by WP_083187161.1.
- H2O + 1,2-dihexadecanoyl-sn-glycerol 3-phosphate → 1-hexadecanoyl-sn-glycerol 3-phosphate + H+ + Hexadecanoate (n-C16:0) in the periplasm. Phospholipase A2 (phosphatidate, n-C16:0) (periplasm) (EC 3.1.1.4), no gene assigned.
- 1-hexadecanoyl-sn-glycerol 3-phosphate + H2O → Glycerol 3-phosphate + H+ + Hexadecanoate (n-C16:0) in the periplasm. Lysophospholipase L1 (2-acylglycerophosphotidate, n-C16:0) (periplasm) (EC 3.1.1.5), encoded by WP_083187161.1.
- H2O + 1,2-dihexadec-9-enoyl-sn-glycerol 3-phosphate → 1-hexadec-9-enoyl-sn-glycerol 3-phosphate + H+ + Hexadecenoate (n-C16:1) in the periplasm. Phospholipase A2 (phosphatidate, n-C16:1) (periplasm), no gene assigned.
- 1-hexadec-9-enoyl-sn-glycerol 3-phosphate + H2O → Glycerol 3-phosphate + H+ + Hexadecenoate (n-C16:1) in the periplasm. Lysophospholipase L1 (2-acylglycerophosphotidate, n-C16:1) (periplasm), encoded by WP_083187161.1.
- H2O + 1,2-dioctadecanoyl-sn-glycerol 3-phosphate → 1-octadecanoyl-sn-glycerol 3-phosphate + H+ + Octadecanoate (n-C18:0) in the periplasm. Phospholipase A2 (phosphatidate, n-C18:0) (periplasm) (EC 3.1.1.4), no gene assigned.
- 1-octadecanoyl-sn-glycerol 3-phosphate + H2O → Glycerol 3-phosphate + H+ + Octadecanoate (n-C18:0) in the periplasm. Lysophospholipase L1 (2-acylglycerophosphotidate, n-C18:0) (periplasm) (EC 3.1.1.5), encoded by WP_083187161.1.
- H2O + 1,2-dioctadec-11-enoyl-sn-glycerol 3-phosphate → 1-octadec-11-enoyl-sn-glycerol 3-phosphate + H+ + Octadecenoate (n-C18:1) in the periplasm. Phospholipase A2 (phosphatidate, n-C18:1) (periplasm), no gene assigned.
- 1-octadec-11-enoyl-sn-glycerol 3-phosphate + H2O → Glycerol 3-phosphate + H+ + Octadecenoate (n-C18:1) in the periplasm. Lysophospholipase L1 (2-acylglycerophosphotidate, n-C18:1) (periplasm), encoded by WP_083187161.1.
- H2O + Phosphatidylethanolamine (didodecanoyl, n-C12:0) → 1-Acyl-sn-glycero-3-phosphoethanolamine (n-C12:0) + Dodecanoate (n-C12:0) + H+ in the periplasm. Phospholipase A2 (phosphatidylethanolamine, n-C12:0) (periplasm), no gene assigned.
- 1-Acyl-sn-glycero-3-phosphoethanolamine (n-C12:0) + H2O → Dodecanoate (n-C12:0) + Sn-Glycero-3-phosphoethanolamine + H+ in the periplasm. Lysophospholipase L1 (2-acylglycerophosphoethanolamine, n-C12:0) (periplasm), encoded by WP_083187161.1.
- Sn-Glycero-3-phosphoethanolamine + H2O → Ethanolamine + Glycerol 3-phosphate + H+ in the periplasm. Glycerophosphodiester phosphodiesterase (Glycerophosphoethanolamine) (EC 3.1.4.46), encoded by WP_065319955.1.
- H2O + Phosphatidylethanolamine (ditetradecanoyl, n-C14:0) → 1-Acyl-sn-glycero-3-phosphoethanolamine (n-C14:0) + H+ + Tetradecanoate (n-C14:0) in the periplasm. Phospholipase A2 (phosphatidylethanolamine, n-C14:0) (periplasm), no gene assigned.
- 1-Acyl-sn-glycero-3-phosphoethanolamine (n-C14:0) + H2O → Sn-Glycero-3-phosphoethanolamine + H+ + Tetradecanoate (n-C14:0) in the periplasm. Lysophospholipase L1 (2-acylglycerophosphoethanolamine, n-C14:0) (periplasm), encoded by WP_083187161.1.
- H2O + Phosphatidylethanolamine (dihexadecanoyl, n-C16:0) → 1-Acyl-sn-glycero-3-phosphoethanolamine (n-C16:0) + H+ + Hexadecanoate (n-C16:0) in the periplasm. Phospholipase A2 (phosphatidylethanolamine, n-C16:0) (periplasm), no gene assigned.
- 1-Acyl-sn-glycero-3-phosphoethanolamine (n-C16:0) + H2O → Sn-Glycero-3-phosphoethanolamine + H+ + Hexadecanoate (n-C16:0) in the periplasm. Lysophospholipase L1 (2-acylglycerophosphoethanolamine, n-C16:0) (periplasm), encoded by WP_083187161.1.
- H2O + Phosphatidylethanolamine (dihexadec-9enoyl, n-C16:1) → 1-Acyl-sn-glycero-3-phosphoethanolamine (n-C16:1) + H+ + Hexadecenoate (n-C16:1) in the periplasm. Phospholipase A2 (phosphatidylethanolamine, n-C16:1) (periplasm), no gene assigned.
- 1-Acyl-sn-glycero-3-phosphoethanolamine (n-C16:1) + H2O → Sn-Glycero-3-phosphoethanolamine + H+ + Hexadecenoate (n-C16:1) in the periplasm. Lysophospholipase L1 (2-acylglycerophosphoethanolamine, n-C16:1) (periplasm), encoded by WP_083187161.1.
- H2O + Phosphatidylethanolamine (dioctadecanoyl, n-C18:0) → 1-Acyl-sn-glycero-3-phosphoethanolamine (n-C18:0) + H+ + Octadecanoate (n-C18:0) in the periplasm. Phospholipase A2 (phosphatidylethanolamine, n-C18:0) (periplasm), no gene assigned.
- 1-Acyl-sn-glycero-3-phosphoethanolamine (n-C18:0) + H2O → Sn-Glycero-3-phosphoethanolamine + H+ + Octadecanoate (n-C18:0) in the periplasm. Lysophospholipase L1 (2-acylglycerophosphoethanolamine, n-C18:0) (periplasm), encoded by WP_083187161.1.
- H2O + Phosphatidylethanolamine (dioctadec-11-enoyl, n-C18:1) → 1-Acyl-sn-glycero-3-phosphoethanolamine (n-C18:1) + H+ + Octadecenoate (n-C18:1) in the periplasm. Phospholipase A2 (phosphatidylethanolamine, n-C18:1) (periplasm), no gene assigned.
- 1-Acyl-sn-glycero-3-phosphoethanolamine (n-C18:1) + H2O → Sn-Glycero-3-phosphoethanolamine + H+ + Octadecenoate (n-C18:1) in the periplasm. Lysophospholipase L1 (2-acylglycerophosphoethanolamine, n-C18:1) (periplasm), encoded by WP_083187161.1.
- H2O + Phosphatidylglycerol (didodecanoyl, n-C12:0) → 1-Acyl-sn-glycero-3-phosphoglycerol (n-C12:0) + Dodecanoate (n-C12:0) + H+ in the periplasm. Phospholipase A2 (phosphatidylglycerol, n-C12:0) (periplasm), no gene assigned.
- 1-Acyl-sn-glycero-3-phosphoglycerol (n-C12:0) + H2O → Dodecanoate (n-C12:0) + Glycerophosphoglycerol + H+ in the periplasm. Lysophospholipase L1 (2-acylglycerophosphoglycerol, n-C12:0) (periplasm), encoded by WP_083187161.1.
- Glycerophosphoglycerol + H2O → Glycerol + Glycerol 3-phosphate + H+ in the periplasm. Glycerophosphodiester phosphodiesterase (Glycerophosphoglycerol) (EC 3.1.4.46), encoded by WP_065319955.1.
- H2O + Phosphatidylglycerol (ditetradecanoyl, n-C14:0) → 1-Acyl-sn-glycero-3-phosphoglycerol (n-C14:0) + H+ + Tetradecanoate (n-C14:0) in the periplasm. Phospholipase A2 (phosphatidylglycerol, n-C14:0) (periplasm), no gene assigned.
- 1-Acyl-sn-glycero-3-phosphoglycerol (n-C14:0) + H2O → Glycerophosphoglycerol + H+ + Tetradecanoate (n-C14:0) in the periplasm. Lysophospholipase L1 (2-acylglycerophosphoglycerol, n-C14:0) (periplasm), encoded by WP_083187161.1.
- H2O + Phosphatidylglycerol (dihexadecanoyl, n-C16:0) → 1-Acyl-sn-glycero-3-phosphoglycerol (n-C16:0) + H+ + Hexadecanoate (n-C16:0) in the periplasm. Phospholipase A2 (phosphatidylglycerol, n-C16:0) (periplasm), no gene assigned.
- 1-Acyl-sn-glycero-3-phosphoglycerol (n-C16:0) + H2O → Glycerophosphoglycerol + H+ + Hexadecanoate (n-C16:0) in the periplasm. Lysophospholipase L1 (2-acylglycerophosphoglycerol, n-C16:0) (periplasm), encoded by WP_083187161.1.
- H2O + Phosphatidylglycerol (dioctadecanoyl, n-C18:0) → 1-Acyl-sn-glycero-3-phosphoglycerol (n-C18:0) + H+ + Octadecanoate (n-C18:0) in the periplasm. Phospholipase A2 (phosphatidylglycerol, n-C18:0) (periplasm), no gene assigned.
- 1-Acyl-sn-glycero-3-phosphoglycerol (n-C18:0) + H2O → Glycerophosphoglycerol + H+ + Octadecanoate (n-C18:0) in the periplasm. Lysophospholipase L1 (2-acylglycerophosphoglycerol, n-C18:0) (periplasm), encoded by WP_083187161.1.
- H2O + Phosphatidylglycerol (dioctadec-11-enoyl, n-C18:1) → 1-Acyl-sn-glycero-3-phosphoglycerol (n-C18:1) + H+ + Octadecenoate (n-C18:1) in the periplasm. Phospholipase A2 (phosphatidylglycerol, n-C18:1) (periplasm), no gene assigned.
- 1-Acyl-sn-glycero-3-phosphoglycerol (n-C18:1) + H2O → Glycerophosphoglycerol + H+ + Octadecenoate (n-C18:1) in the periplasm. Lysophospholipase L1 (2-acylglycerophosphoglycerol, n-C18:1) (periplasm), encoded by WP_083187161.1.